# Protein modification > phosphorylation > TKL protein kinase superfamily > receptor-like protein kinase (RLCK-IV)

Organism: Chenopodium quinoa
Source: MapMan bin assignment (PLAZA 5.0)

Genes assigned to this bin (6):
AUR62001698 AUR62011195 AUR62020084 LOC110714017 LOC110725574 LOC110731562

Identifier: 18.4.1.34
Parent bin: Protein modification > phosphorylation > TKL protein kinase superfamily
